Quinolate metabolism in Hippocampus comes

Class: Secondary metabolite metabolism. Proteins placed by automatic annotation (unreviewed entries).

Member: aminocarboxymuconate-semialdehyde decarboxylase (EC 4.1.1.45). Genes: ENSHCOG00000019176.1 (A0A3Q2YC60), ENSHCOG00000009748.1 (A0A3Q3DBA9)
  (2Z,4Z)-2-amino-3-carboxymuconate 6-semialdehyde + H(+) = 2-aminomuconate 6-semialdehyde + CO2 [RHEA:16557]
